8030 (GEMsforTrophicLevels): Transport reactions (part 1 of 22)
Organism: Salmo salar
3911 reactions and 1234 genes.

reaction | equation | compartment | EC | gene rule | PMID
HMR_7294 | glucosyl-(alpha-D-mannosyl)6-beta-D-mannosyl-diacetylchitobiosyl-L-asparagine (protein) [endoplasmic reticulum] → glucosyl-(alpha-D-mannosyl)6-beta-D-mannosyl-diacetylchitobiosyl-L-asparagine (protein) [Golgi apparatus] | several | - | - | -
HMR_7295 | (alpha-D-Glucosyl)3-(alpha-D-mannosyl)8-beta-D-mannosyl-diacetylchitobiosyl-L-asparagine (protein) [endoplasmic reticulum] → (alpha-D-Glucosyl)3-(alpha-D-mannosyl)8-beta-D-mannosyl-diacetylchitobiosyl-L-asparagine (protein) [Golgi apparatus] | several | - | - | -
HMR_7296 | (alpha-D-Glucosyl)2-(alpha-D-mannosyl)8-beta-D-mannosyl-diacetylchitobiosyl-L-asparagine (protein) [endoplasmic reticulum] → (alpha-D-Glucosyl)2-(alpha-D-mannosyl)8-beta-D-mannosyl-diacetylchitobiosyl-L-asparagine (protein) [Golgi apparatus] | several | - | - | -
HMR_7297 | (alpha-D-Glucosyl)-(alpha-D-mannosyl)8-beta-D-mannosyl-diacetylchitobiosyl-L-asparagine (protein) [endoplasmic reticulum] → (alpha-D-Glucosyl)-(alpha-D-mannosyl)8-beta-D-mannosyl-diacetylchitobiosyl-L-asparagine (protein) [Golgi apparatus] | several | - | - | -
HMR_7298 | glucosyl-(alpha-D-mannosyl)7-beta-D-mannosyl-diacetylchitobiosyl-L-asparagine, isoform B (protein) [endoplasmic reticulum] → glucosyl-(alpha-D-mannosyl)7-beta-D-mannosyl-diacetylchitobiosyl-L-asparagine, isoform B (protein) [Golgi apparatus] | several | - | - | -
HMR_7299 | glucosyl-(alpha-D-mannosyl)7-beta-D-mannosyl-diacetylchitobiosyl-L-asparagine, isoform C (protein) [endoplasmic reticulum] → glucosyl-(alpha-D-mannosyl)7-beta-D-mannosyl-diacetylchitobiosyl-L-asparagine, isoform C (protein) [Golgi apparatus] | several | - | - | -
HMR_7300 | (alpha-D-mannosyl)7-beta-D-mannosyl-diacetylchitobiosyl-L-asparagine, isoform B (protein) [endoplasmic reticulum] → (alpha-D-mannosyl)7-beta-D-mannosyl-diacetylchitobiosyl-L-asparagine, isoform B (protein) [Golgi apparatus] | several | - | - | -
HMR_2514 | (4Z,7Z,10Z,13Z,16Z,19Z)-docosahexaenoyl-CoA [cytosol] ⇌ (4Z,7Z,10Z,13Z,16Z,19Z)-docosahexaenoyl-CoA [peroxisome] | several | - | - | -
HMR_2412 | (4Z,7Z,10Z,13Z,16Z)-docosapentaenoyl-CoA [cytosol] ⇌ (4Z,7Z,10Z,13Z,16Z)-docosapentaenoyl-CoA [peroxisome] | several | - | - | -
HMR_3106: HMR 3106 | acetyl-CoA [cytosol] ⇌ acetyl-CoA [peroxisome] | several | - | - | -
HMR_3481 | phytanoyl-CoA [cytosol] ⇌ phytanoyl-CoA [peroxisome] | several | - | scp2a or ENSSSAG00000009685 or ENSSSAG00000047816 | -
HMR_3517 | 4(R),8-dimethyl-nonanoyl-CoA [cytosol] ⇌ 4(R),8-dimethyl-nonanoyl-CoA [peroxisome] | several | - | - | -
HMR_1619 | 3alpha,7alpha,12alpha-trihydroxy-5beta-cholestanate [cytosol] ⇌ 3alpha,7alpha,12alpha-trihydroxy-5beta-cholestanate [endoplasmic reticulum] | several | 6.2.1.7 | ENSSSAG00000059389 | 12543708
HMR_1620: Cholate Coenzyme A Ligase | 3alpha,7alpha,12alpha-trihydroxy-5beta-cholestanate [cytosol] ⇌ 3alpha,7alpha,12alpha-trihydroxy-5beta-cholestanate [mitochondria] | several | 6.2.1.7 | ENSSSAG00000059389 | 12543708
THCHOLSTOICtm: Lipid, Flip-Flop Intracellular Transport | 3alpha,7alpha,12alpha-trihydroxy-5beta-cholestanate [mitochondria] ⇌ 3alpha,7alpha,12alpha-trihydroxy-5beta-cholestanate [peroxisome] | several | 2.3.1.21 | - | 12840657
HMR_1623: HMR 1623 | 3alpha,7alpha,12alpha-trihydroxy-5beta-cholestanate [cytosol] ⇌ 3alpha,7alpha,12alpha-trihydroxy-5beta-cholestanate [peroxisome] | several | - | - | -
HMR_1622 | 3alpha,7alpha,12alpha-trihydroxy-5beta-cholestanate [cytosol] + ATP [cytosol] + H2O [cytosol] → 3alpha,7alpha,12alpha-trihydroxy-5beta-cholestanate [peroxisome] + ADP [cytosol] + H+ [cytosol] + Pi [cytosol] | several | - | LOC106599146 or ENSSSAG00000056965 or LOC106568892 or ENSSSAG00000067766 | 17173541
HMR_1629: 7Alpha-Hydroxycholest-4-En-3-One 12Alpha-Hydroxylase | 25(R)THCA-CoA [cytosol] ⇌ 25(R)THCA-CoA [peroxisome] | several | 1.14.13.95 | LOC106569335 or ENSSSAG00000075084 or ENSSSAG00000075088 | 12543708
HMR_1630: 7Alpha-Hydroxycholest-4-En-3-One 12Alpha-Hydroxylase | 25(R)THCA-CoA [cytosol] ⇌ 25(R)THCA-CoA [mitochondria] | several | 1.14.13.95 | LOC106569335 or ENSSSAG00000075084 or ENSSSAG00000075088 | 12543708
HMR_1631: 7Alpha-Hydroxycholest-4-En-3-One 12Alpha-Hydroxylase | 25(R)THCA-CoA [cytosol] ⇌ 25(R)THCA-CoA [endoplasmic reticulum] | several | 1.14.13.95 | LOC106569335 or ENSSSAG00000075084 or ENSSSAG00000075088 | 12543708
r1014: Postulated Transport Reaction | 25(R)THCA-CoA [endoplasmic reticulum] + ATP [endoplasmic reticulum] + H2O [endoplasmic reticulum] → 25(R)THCA-CoA [peroxisome] + ADP [endoplasmic reticulum] + H+ [endoplasmic reticulum] + Pi [endoplasmic reticulum] | several | - | - | 12543708, 17034878
HMR_1665: Cholate Coenzyme A Ligase | cholate [peroxisome] → cholate [cytosol] | several | 6.2.1.7 | ENSSSAG00000059389 | 12543708
HMR_1850 | cholate [cytosol] ⇌ cholate [endoplasmic reticulum] | several | - | - | 15975683
HMR_8658 | ATP [cytosol] + cholate [cytosol] + H2O [cytosol] → ADP [cytosol] + cholate [extracellular] + H+ [cytosol] + Pi [cytosol] | several | - | ENSSSAG00000001163 or ENSSSAG00000041523 or ENSSSAG00000041532 or abcb11b | -
HMR_8660 | cholate [extracellular] + 2 Na+ [extracellular] → cholate [cytosol] + 2 Na+ [cytosol] | several | - | LOC106608191 or LOC106588052 or ENSSSAG00000056657 or ENSSSAG00000068578 or slc10a2 | -
HMR_1666: Cholate Coenzyme A Ligase | cholate [mitochondria] → cholate [cytosol] | several | 6.2.1.7 | ENSSSAG00000059389 | 12543708
HMR_1679 | 5beta-cholestane-3alpha,7alpha-diol [cytosol] ⇌ 5beta-cholestane-3alpha,7alpha-diol [mitochondria] | several | - | - | 12543708
HMR_1694 | 3alpha,7alpha-dihydroxy-5beta-cholestanate [cytosol] ⇌ 3alpha,7alpha-dihydroxy-5beta-cholestanate [mitochondria] | several | 2.3.1.176, 2.3.1.16 | hadhb or myo5b or ENSSSAG00000044969 or ENSSSAG00000045640 or acaa2 or LOC106585052 or LOC106568167 | 12543708
DHCHOLESTANATEtm: Lipid, Flip-Flop Intracellular Transport | 3alpha,7alpha-dihydroxy-5beta-cholestanate [mitochondria] ⇌ 3alpha,7alpha-dihydroxy-5beta-cholestanate [peroxisome] | several | 4.1.1.34 | - | 12840657
HMR_1695 | 3alpha,7alpha-dihydroxy-5beta-cholestanate [cytosol] ⇌ 3alpha,7alpha-dihydroxy-5beta-cholestanate [endoplasmic reticulum] | several | - | - | 12543708
HMR_1696 | 3alpha,7alpha-dihydroxy-5beta-cholestanate [cytosol] + ATP [cytosol] + H2O [cytosol] → 3alpha,7alpha-dihydroxy-5beta-cholestanate [peroxisome] + ADP [cytosol] + H+ [cytosol] + Pi [cytosol] | several | - | LOC106599146 or ENSSSAG00000056965 or LOC106568892 or ENSSSAG00000067766 | 17173541
HMR_1701: HMR 1701 | 25(R)DHCA-CoA [cytosol] ⇌ 25(R)DHCA-CoA [peroxisome] | several | - | - | 12543708
HMR_1702 | 25(R)DHCA-CoA [endoplasmic reticulum] + 2 ATP [endoplasmic reticulum] + 2 H2O [endoplasmic reticulum] → 25(R)DHCA-CoA [peroxisome] + 2 ADP [endoplasmic reticulum] + 2 H+ [endoplasmic reticulum] + 2 Pi [endoplasmic reticulum] | several | - | - | 12543708, 17034878
HMR_1717 | chenodeoxycholoyl-CoA [cytosol] ⇌ chenodeoxycholoyl-CoA [peroxisome] | several | - | - | 10884298, 6469982
HMR_1725 | chenodeoxycholoyl-CoA [cytosol] ⇌ chenodeoxycholoyl-CoA [endoplasmic reticulum] | several | - | - | 10884298, 6469982
HMR_1744: HMR 1744 | 5beta-cholestan-3alpha,7alpha,12alpha,24(S)-tetrol [cytosol] → 5beta-cholestan-3alpha,7alpha,12alpha,24(S)-tetrol [mitochondria] | several | - | - | 12543708
HMR_1745: HMR 1745 | 5beta-cholestan-3alpha,7alpha,24(S)-triol [cytosol] → 5beta-cholestan-3alpha,7alpha,24(S)-triol [mitochondria] | several | - | - | 12543708
HMR_1752: HMR 1752 | tetraHCA [mitochondria] → tetraHCA [cytosol] | several | - | - | 12543708
HMR_1753: HMR 1753 | 3,7,24THCA [mitochondria] → 3,7,24THCA [cytosol] | several | - | - | 12543708
HMR_1758: HMR 1758 | 25(R)TetraHCA-CoA [cytosol] → 25(R)TetraHCA-CoA [peroxisome] | several | - | - | 12543708
HMR_1759: HMR 1759 | 3,7,24THCA-CoA [cytosol] → 3,7,24THCA-CoA [peroxisome] | several | - | - | 12543708
HMR_1764: HMR 1764 | 27-hydroxycholesterol [cytosol] ⇌ 27-hydroxycholesterol [mitochondria] | several | - | - | -
HMR_1772 | 5beta-cholestane-3alpha,7alpha,12alpha,26-tetrol [cytosol] ⇌ 5beta-cholestane-3alpha,7alpha,12alpha,26-tetrol [mitochondria] | several | - | - | 12543708
HMR_1774 | 5beta-cholestane-3alpha,7alpha,26-triol [cytosol] → 5beta-cholestane-3alpha,7alpha,26-triol [mitochondria] | several | - | - | 12543708
HMR_1854 | chenodiol [cytosol] ⇌ chenodiol [endoplasmic reticulum] | several | - | - | 15975683
HMR_1857 | 2 ATP [peroxisome] + 2 H2O [peroxisome] + taurocholate [peroxisome] → 2 ADP [peroxisome] + 2 H+ [peroxisome] + 2 Pi [peroxisome] + taurocholate [extracellular] | several | - | - | 12663868, 14716480, 15209530, 15297262, 1599411, 17416343, 9068608
HMR_1855 | Na+ [extracellular] + taurocholate [extracellular] → Na+ [cytosol] + taurocholate [cytosol] | several | - | LOC106608191 or LOC106588052 or ENSSSAG00000056657 or ENSSSAG00000068578 | 6469982
TCHOLAte: Bile Acid Intracellular Transport | taurocholate [extracellular] ⇌ taurocholate [cytosol] | several | 6.2.1.5 | - | -
TCHOLAtx: Bile Acid Intracellular Transport | taurocholate [peroxisome] ⇌ taurocholate [cytosol] | several | 3.2.1.26 | - | -
HMR_1878 | HCO3- [cytosol] + taurocholate [extracellular] → HCO3- [extracellular] + taurocholate [cytosol] | several | - | LOC106572122 or LOC106566442 | -
HMR_1898 | glutathionyl-leukotriene C4 [cytosol] + HCO3- [cytosol] + noradrenaline [extracellular] ⇌ glutathionyl-leukotriene C4 [extracellular] + HCO3- [extracellular] + noradrenaline [cytosol] | several | - | bat1 | 14579113
HMR_1901 | glutathionyl-leukotriene C4 [cytosol] + HCO3- [cytosol] + serotonin [extracellular] ⇌ glutathionyl-leukotriene C4 [extracellular] + HCO3- [extracellular] + serotonin [cytosol] | several | - | bat1 | 14579113
HMR_1904 | acetylcholine [extracellular] + glutathionyl-leukotriene C4 [cytosol] + HCO3- [cytosol] ⇌ acetylcholine [cytosol] + glutathionyl-leukotriene C4 [extracellular] + HCO3- [extracellular] | several | - | bat1 | 14579113
HMR_1905 | acetylcholine [extracellular] + HCO3- [cytosol] + S-glutathionyl-2-4-dinitrobenzene [cytosol] ⇌ acetylcholine [cytosol] + HCO3- [extracellular] + S-glutathionyl-2-4-dinitrobenzene [extracellular] | several | - | bat1 | 14579113
HMR_1906 | acetylcholine [extracellular] + HCO3- [cytosol] + S-glutathionyl-ethacrynic acid [cytosol] ⇌ acetylcholine [cytosol] + HCO3- [extracellular] + S-glutathionyl-ethacrynic acid [extracellular] | several | - | bat1 | 14579113
HMR_6245 | acetylcholine [cytosol] ⇌ acetylcholine [extracellular] | several | - | oatx or s22a2 or ENSSSAG00000049832 or ENSSSAG00000058083 or slc22a4 or si:dkey-119m7.4 or slc22a2 or LOC106603831 or LOC106571318 or ENSSSAG00000078305 | 12883891
HMR_7681 | 3 acetylcholine [cytosol] + 2 ATP [cytosol] + 2 H2O [cytosol] → 3 acetylcholine [extracellular] + 2 ADP [cytosol] + 2 H+ [cytosol] + 2 Pi [cytosol] | several | - | LOC106609148 or LOC106579437 or ENSSSAG00000078568 | -
HMR_8363 | acetylcholine [cytosol] ⇌ acetylcholine [nucleus] | several | - | - | -
ACHVESSEC: Acetylcholine Secretion via Secretory Vesicle (ATP Driven) | acetylcholine [cytosol] + ATP [cytosol] + H2O [cytosol] → acetylcholine [extracellular] + ADP [cytosol] + H+ [cytosol] + Pi [cytosol] | several | - | LOC106609148 or LOC106579437 or ENSSSAG00000078568 | 12827358, 15383652
HMR_1899 | HCO3- [cytosol] + noradrenaline [extracellular] + S-glutathionyl-2-4-dinitrobenzene [cytosol] ⇌ HCO3- [extracellular] + noradrenaline [cytosol] + S-glutathionyl-2-4-dinitrobenzene [extracellular] | several | - | bat1 | 14579113
HMR_1900 | HCO3- [cytosol] + noradrenaline [extracellular] + S-glutathionyl-ethacrynic acid [cytosol] ⇌ HCO3- [extracellular] + noradrenaline [cytosol] + S-glutathionyl-ethacrynic acid [extracellular] | several | - | bat1 | 14579113
HMR_1902 | HCO3- [cytosol] + serotonin [extracellular] + S-glutathionyl-2-4-dinitrobenzene [cytosol] ⇌ HCO3- [extracellular] + serotonin [cytosol] + S-glutathionyl-2-4-dinitrobenzene [extracellular] | several | - | bat1 | 14579113
HMR_1903 | HCO3- [cytosol] + serotonin [extracellular] + S-glutathionyl-ethacrynic acid [cytosol] ⇌ HCO3- [extracellular] + serotonin [cytosol] + S-glutathionyl-ethacrynic acid [extracellular] | several | - | bat1 | 14579113
HMR_1907 | dopamine [extracellular] + glutathionyl-leukotriene C4 [cytosol] + HCO3- [cytosol] ⇌ dopamine [cytosol] + glutathionyl-leukotriene C4 [extracellular] + HCO3- [extracellular] | several | - | bat1 | 14579113
HMR_1908 | dopamine [extracellular] + HCO3- [cytosol] + S-glutathionyl-2-4-dinitrobenzene [cytosol] ⇌ dopamine [cytosol] + HCO3- [extracellular] + S-glutathionyl-2-4-dinitrobenzene [extracellular] | several | - | bat1 | 14579113
HMR_1909 | dopamine [extracellular] + HCO3- [cytosol] + S-glutathionyl-ethacrynic acid [cytosol] ⇌ dopamine [cytosol] + HCO3- [extracellular] + S-glutathionyl-ethacrynic acid [extracellular] | several | - | bat1 | 14579113
HMR_6732 | dopamine [cytosol] ⇌ dopamine [extracellular] | several | - | oatx or s22a2 or ENSSSAG00000049832 or ENSSSAG00000053495 or ENSSSAG00000058083 or slc22a4 or si:dkey-119m7.4 or slc22a2 or LOC106603831 or LOC106571318 or ENSSSAG00000078305 | 12883891
HMR_6733 | dopamine [extracellular] + 2 Na+ [extracellular] → dopamine [cytosol] + 2 Na+ [cytosol] | several | - | LOC106562417 or LOC106562421 | -
HMR_7636 | 2 ATP [cytosol] + 3 dopamine [cytosol] + 2 H2O [cytosol] → 2 ADP [cytosol] + 3 dopamine [extracellular] + 2 H+ [cytosol] + 2 Pi [cytosol] | several | - | LOC106606532 or slc18a1 or LOC106576939 | -
DOPAENT4tc: Dopa Transport by Ent4 | dopamine [extracellular] + H+ [extracellular] ⇌ dopamine [cytosol] + H+ [cytosol] | several | - | ENSSSAG00000053495 | -
HMR_7760 | dopamine [cytosol] + H+ [inner mitochondria] → dopamine [mitochondria] + H+ [mitochondria] | several | - | ENSSSAG00000053495 | -
HMR_7761 | dopamine [cytosol] ⇌ dopamine [Golgi apparatus] | several | - | ENSSSAG00000053495 | -
DOPAVESSEC: Secretion of Dopamine via Secretory Vesicle (ATP Driven) | ATP [cytosol] + dopamine [cytosol] + H2O [cytosol] → ADP [cytosol] + dopamine [extracellular] + H+ [cytosol] + Pi [cytosol] | several | 2.1.1.6 | LOC106606532 or slc18a1 or LOC106576939 | 12827358, 15383652
HMR_6218 | arachidonate [extracellular] + GSH [cytosol] + HCO3- [cytosol] ⇌ arachidonate [cytosol] + GSH [extracellular] + HCO3- [extracellular] | several | - | LOC106568811 or LOC106574123 or LOC106560616 | 11076394, 11076396, 14579113
HMR_0411 | arachidonate [cytosol] + ATP [cytosol] + H2O [cytosol] → ADP [cytosol] + arachidonate [extracellular] + H+ [cytosol] + Pi [cytosol] | several | - | LOC106609880 or LOC106604636 or LOC106602602 or LOC106611642 | 16858612
HMR_0016: HMR 0016 | 0.0001 (10Z)-heptadecenoic acid + 0.0023 (11Z,14Z)-eicosadienoic acid + 0.0003 (11Z,14Z,17Z)-eicosatrienoic acid + 0.0002 (13Z)-eicosenoic acid + 0.003 (13Z)-octadecenoic acid + 0.0001 (13Z,16Z)-docosadienoic acid + 0.0001 (4Z,7Z,10Z,13Z,16Z)-DPA + 0.0001 (6Z,9Z)-octadecadienoic acid + 0.0001 (6Z,9Z,12Z,15Z,18Z)-TPA + 0.0001 (6Z,9Z,12Z,15Z,18Z,21Z)-THA + 0.0001 (7Z)-octadecenoic acid + 0.0004 (7Z)-tetradecenoic acid + 0.0023 (9E)-tetradecenoic acid + 0.0001 (9Z,12Z,15Z,18Z)-TTA + 0.0001 (9Z,12Z,15Z,18Z,21Z)-TPA + 0.0001 10,13,16,19-docosatetraenoic acid + 0.0001 10,13,16-docosatriynoic acid + 0.0001 12,15,18,21-tetracosatetraenoic acid + 0.0001 13,16,19-docosatrienoic acid + 0.0045 7-palmitoleic acid + 0.0002 8,11-eicosadienoic acid + 0.001 9-eicosenoic acid + 0.0037 9-heptadecylenic acid + 0.0008 adrenic acid + 0.0051 arachidonate + 0.0002 behenic acid + 0.0001 cerotic acid + 0.0001 cis-cetoleic acid + 0.0002 cis-erucic acid + 0.0046 cis-gondoic acid + 0.0204 cis-vaccenic acid + 0.0012 DHA + 0.0021 dihomo-gamma-linolenate + 0.0009 DPA + 0.0009 eicosanoate + 0.0001 elaidate + 0.0009 EPA + 0.0005 gamma-linolenate + 0.0001 henicosanoic acid + 0.0061 lauric acid + 0.0001 lignocerate + 0.1573 linoleate + 0.0073 linolenate + 0.0001 margaric acid + 0.0001 mead acid + 0.035 myristic acid + 0.0001 nervonic acid + 0.0001 nonadecylic acid + 0.383 oleate + 0.0004 omega-3-arachidonic acid + 0.2478 palmitate + 0.0395 palmitolate + 0.0039 pentadecylic acid + 0.0001 physeteric acid + 0.0613 stearate + 0.0001 stearidonic acid + 0.0001 tricosanoic acid + 0.0001 tridecylic acid + 0.0001 ximenic acid → NEFA blood pool out | extracellular | - | - | -
HMR_0408 | arachidonate [extracellular] → arachidonate [cytosol] | several | - | ENSSSAG00000000580 or LOC106606772 or LOC106608508 or ENSSSAG00000004610 or LOC106609495 or ENSSSAG00000005740 or LOC106576427 or slc27a4 or LOC106610011 or ENSSSAG00000037676 or LOC106568426 or ENSSSAG00000042390 or LOC106601642 or ENSSSAG00000048663 or fabp4a or LOC106570598 or LOC106563252 or LOC123743210 or fabp4 or ENSSSAG00000065937 or ENSSSAG00000065942 or ENSSSAG00000069347 or ENSSSAG00000074455 or LOC106582922 or slc27a6 or LOC106571805 or ENSSSAG00000080366 or fabp7 or ENSSSAG00000080692 | 12883891, 12856180, 11023036, 1554704, 18021224, 4553030, 793184, 8725559, 8781017, 12739169
HMR_0984: HMR 0984 | arachidonate [cytosol] ⇌ arachidonate [nucleus] | several | - | - | -
ARACHDtr: Intracellular Transport | arachidonate [cytosol] ⇌ arachidonate [endoplasmic reticulum] | several | - | - | -
r2507: Utilized Transport | arachidonate [cytosol] + L-carnitine [endoplasmic reticulum] ⇌ arachidonate [endoplasmic reticulum] + L-carnitine [cytosol] | several | - | - | 17466261
HMR_8676 | L-carnitine [cytosol] ⇌ L-carnitine [extracellular] | several | - | oatx or ENSSSAG00000058083 or slc22a4 or si:dkey-119m7.4 or LOC106603831 or LOC106571318 or ENSSSAG00000078305 | -
HMR_8677 | L-carnitine [extracellular] + Na+ [extracellular] → L-carnitine [cytosol] + Na+ [cytosol] | several | - | LOC106571810 or oatx or LOC106607984 or ENSSSAG00000058083 or slc22a4 or si:dkey-119m7.4 or LOC106603831 or LOC106571318 or ENSSSAG00000078305 | -
HMR_0158 | butyryl-CoA [mitochondria] + L-carnitine [cytosol] ⇌ butyryl-CoA [cytosol] + L-carnitine [mitochondria] | several | - | LOC106600426 or plcc or elvol5a or LOC106574312 or LOC106579586 or ENSSSAG00000008654 or ENSSSAG00000009218 or ENSSSAG00000009233 or ENSSSAG00000010579 or LOC106576159 or hyal3 or tafazzin or LOC106605098 or LOC106571255 or LOC106566507 or plcd or LOC106576157 or ENSSSAG00000064931 or LOC106569312 or ENSSSAG00000068266 or oxsm or ENSSSAG00000069202 or esco2 or ENSSSAG00000069993 or plcg or mboat2b or agpat4 or LOC106611586 or ENSSSAG00000074392 or elovl6 or LOC106583352 or LOC106609320 or elovl2 or LOC106590362 or elovl5 or LOC106586274 | 14598172, 6361812, 8132483
HMR_0157 | butyryl-CoA [cytosol] → butyryl-CoA [mitochondria] | several | - | - | -
r2514m: Transport of Hexadecenoate (N-C16:1) via Carnitine Antiport, Mitochondrial | L-carnitine [mitochondria] + palmitolate [cytosol] ⇌ L-carnitine [cytosol] + palmitolate [mitochondria] | several | 2.7.1.91 | - | 22041191
HMR_2590 | L-carnitine [cytosol] → L-carnitine [mitochondria] | several | - | oatx or ENSSSAG00000058083 or slc22a4 or si:dkey-119m7.4 or LOC106603831 or LOC106571318 or ENSSSAG00000078305 or slc25a20 or ENSSSAG00000080536 | 10460205, 1296165, 16288981, 17466261, 2199597, 6219439, 6361812, 8353366
HMR_3026 | L-carnitine [cytosol] ⇌ L-carnitine [peroxisome] | several | - | oatx or ENSSSAG00000058083 or slc22a4 or si:dkey-119m7.4 or LOC106603831 or LOC106571318 or ENSSSAG00000078305 | 10460205, 1296165, 16288981, 17466261, 2199597, 6219439, 6361812, 8353366
r0999: Facilitated Diffusion | L-carnitine [cytosol] + L-palmitoylcarnitine [peroxisome] ⇌ L-carnitine [peroxisome] + L-palmitoylcarnitine [cytosol] | several | - | - | 14598172, 1735445, 18406340, 1988962, 2351134, 2355017, 6361812, 7892212, 8132483
C4x: Esterification of Butyrylcoa to Butyrylcarnitine for Transport | butyryl-CoA + L-carnitine ⇌ CoA + O-butanoylcarnitine | peroxisome | - | LOC106576069 or ENSSSAG00000047524 or LOC106606002 or ENSSSAG00000048804 or ENSSSAG00000050280 or LOC106596185 | 11356164
C4tcx: Transport of Bytyrylcarnitine from Peroxisomes | O-butanoylcarnitine [peroxisome] ⇌ O-butanoylcarnitine [cytosol] | several | - | slc25a20 or ENSSSAG00000080536 | -
C4tmc: Transport of Bytyrylcarnitine into Mitochondrial Matrix | O-butanoylcarnitine [cytosol] ⇌ O-butanoylcarnitine [mitochondria] | several | - | slc25a20 or ENSSSAG00000080536 | -
C4CRNtr: Transport of Butyryl Carnitine | O-butanoylcarnitine [extracellular] ⇌ O-butanoylcarnitine [cytosol] | several | - | - | -
C6COAt: Esterification of Of Hexanoylcoa for Transport into Cytosol | hexanoyl-CoA + L-carnitine ⇌ CoA + Hexanoyl Carnitine | peroxisome | - | LOC106576069 or ENSSSAG00000047524 or LOC106606002 or ENSSSAG00000048804 or ENSSSAG00000050280 or LOC106596185 | -
C6CRNtcx: Transport of Hexanoylcarnitine into Cytosol | Hexanoyl Carnitine [peroxisome] ⇌ Hexanoyl Carnitine [cytosol] | several | - | slc25a20 or ENSSSAG00000080536 | -
C6CRNtr: Transport of Hexanoyl Carnitine | Hexanoyl Carnitine [extracellular] ⇌ Hexanoyl Carnitine [cytosol] | several | - | - | -
PMTCRNte: Transport of L-Palmitoylcarnitine | L-palmitoylcarnitine [cytosol] + Na+ [cytosol] → Na+ [extracellular] + L-palmitoylcarnitine [extracellular] | several | - | oatx or ENSSSAG00000058083 or slc22a4 or si:dkey-119m7.4 or LOC106603831 or LOC106571318 or ENSSSAG00000078305 | -
PMTCRNtr: Transport of L-Palmitoylcarnitine | L-palmitoylcarnitine [extracellular] ⇌ L-palmitoylcarnitine [cytosol] | several | - | - | -
HMR_2777 | L-carnitine [cytosol] ⇌ L-carnitine [endoplasmic reticulum] | several | - | oatx or ENSSSAG00000058083 or slc22a4 or si:dkey-119m7.4 or LOC106603831 or LOC106571318 or ENSSSAG00000078305 | 10460205, 1296165, 16288981, 17466261, 2199597, 6219439, 6361812, 8353366
r2508: Utilized Transport | L-carnitine [endoplasmic reticulum] + palmitate [cytosol] ⇌ L-carnitine [cytosol] + palmitate [endoplasmic reticulum] | several | - | - | 17466261
CRNtHa: L-Carnitine Outward Transport (H+ Antiport) | H+ [extracellular] + L-carnitine [cytosol] → H+ [cytosol] + L-carnitine [extracellular] | several | - | oatx or ENSSSAG00000058083 or slc22a4 or si:dkey-119m7.4 or LOC106603831 or LOC106571318 or ENSSSAG00000078305 | 12883891
r2514e: Transport of Hexadecenoate (N-C16:1) via Carnitine Antiport | L-carnitine [extracellular] + palmitolate [cytosol] ⇌ L-carnitine [cytosol] + palmitolate [extracellular] | several | 2.7.8.27 | - | 22041191
r1003: Facilitated Diffusion | L-carnitine [cytosol] + linoleic-carnitine [peroxisome] → L-carnitine [peroxisome] + linoleic-carnitine [cytosol] | several | - | - | 14598172, 1735445, 18406340, 1988962, 2351134, 2355017, 6361812, 7892212, 8132483
LNLCCRNNAt: Transport of Linoleyl Carnitine, Sodium Symport | linoleic-carnitine [cytosol] + Na+ [cytosol] ⇌ Na+ [extracellular] + linoleic-carnitine [extracellular] | several | 3.1.1.4 | - | -
LNLCCRNtd: Transport of Linoleyl Carnitine, Diffusion | linoleic-carnitine [cytosol] ⇌ linoleic-carnitine [extracellular] | several | - | - | -
LNLCCRNtr: Transport of Linoleyl Carnitine | linoleic-carnitine [extracellular] ⇌ linoleic-carnitine [cytosol] | several | - | - | -
r1008: Facilitated Diffusion | L-carnitine [cytosol] + arachidonyl-carnitine [peroxisome] → arachidonyl-carnitine [cytosol] + L-carnitine [peroxisome] | several | - | - | 14598172, 1735445, 18406340, 1988962, 2351134, 2355017, 6361812, 7892212, 8132483
r2509: Utilized Transport | L-carnitine [endoplasmic reticulum] + oleate [cytosol] ⇌ L-carnitine [cytosol] + oleate [endoplasmic reticulum] | several | - | - | 17466261
r2510: Utilized Transport | L-carnitine [endoplasmic reticulum] + stearidonic acid [cytosol] ⇌ L-carnitine [cytosol] + stearidonic acid [endoplasmic reticulum] | several | - | - | 17466261
r2511: Utilized Transport | L-carnitine [endoplasmic reticulum] + linoleate [cytosol] ⇌ L-carnitine [cytosol] + linoleate [endoplasmic reticulum] | several | - | - | 17466261
r2512: Utilized Transport | gamma-linolenate [endoplasmic reticulum] + L-carnitine [cytosol] → gamma-linolenate [cytosol] + L-carnitine [endoplasmic reticulum] | several | - | - | 17466261
HMR_0403 | ATP [cytosol] + gamma-linolenate [cytosol] + H2O [cytosol] → ADP [cytosol] + gamma-linolenate [extracellular] + H+ [cytosol] + Pi [cytosol] | several | - | LOC106609880 or LOC106604636 or LOC106602602 or LOC106611642 | 16858612
HMR_0400 | gamma-linolenate [extracellular] → gamma-linolenate [cytosol] | several | - | ENSSSAG00000000580 or LOC106606772 or LOC106608508 or ENSSSAG00000004610 or LOC106609495 or ENSSSAG00000005740 or LOC106576427 or slc27a4 or LOC106610011 or ENSSSAG00000037676 or LOC106568426 or ENSSSAG00000042390 or LOC106601642 or ENSSSAG00000048663 or fabp4a or LOC106570598 or LOC106563252 or LOC123743210 or fabp4 or ENSSSAG00000065937 or ENSSSAG00000065942 or ENSSSAG00000069347 or ENSSSAG00000074455 or LOC106582922 or slc27a6 or LOC106571805 or ENSSSAG00000080366 or fabp7 or ENSSSAG00000080692 | 12883891, 12856180, 11023036, 1554704, 18021224, 4553030, 793184, 8725559, 8781017, 12739169
r2514: Utilized Transport | L-carnitine [endoplasmic reticulum] + palmitolate [cytosol] ⇌ L-carnitine [cytosol] + palmitolate [endoplasmic reticulum] | several | - | - | 17466261
r2513: Utilized Transport | L-carnitine [cytosol] + linolenate [endoplasmic reticulum] → L-carnitine [endoplasmic reticulum] + linolenate [cytosol] | several | - | - | 17466261
HMR_0351 | ATP [cytosol] + H2O [cytosol] + linolenate [cytosol] → ADP [cytosol] + H+ [cytosol] + linolenate [extracellular] + Pi [cytosol] | several | - | LOC106609880 or LOC106604636 or LOC106602602 or LOC106611642 | 16858612
HMR_0348 | linolenate [extracellular] → linolenate [cytosol] | several | - | ENSSSAG00000000580 or LOC106606772 or LOC106608508 or ENSSSAG00000004610 or LOC106609495 or ENSSSAG00000005740 or LOC106576427 or slc27a4 or LOC106610011 or ENSSSAG00000037676 or LOC106568426 or ENSSSAG00000042390 or LOC106601642 or ENSSSAG00000048663 or fabp4a or LOC106570598 or LOC106563252 or LOC123743210 or fabp4 or ENSSSAG00000065937 or ENSSSAG00000065942 or ENSSSAG00000069347 or ENSSSAG00000074455 or LOC106582922 or slc27a6 or LOC106571805 or ENSSSAG00000080366 or fabp7 or ENSSSAG00000080692 | 12883891, 12856180, 11023036, 1554704, 18021224, 4553030, 793184, 8725559, 8781017, 12739169
r2515: Utilized Transport | dihomo-gamma-linolenate [endoplasmic reticulum] + L-carnitine [cytosol] → dihomo-gamma-linolenate [cytosol] + L-carnitine [endoplasmic reticulum] | several | - | - | 17466261
HMR_0407 | ATP [cytosol] + dihomo-gamma-linolenate [cytosol] + H2O [cytosol] → ADP [cytosol] + dihomo-gamma-linolenate [extracellular] + H+ [cytosol] + Pi [cytosol] | several | - | LOC106609880 or LOC106604636 or LOC106602602 or LOC106611642 | 16858612
HMR_0404 | dihomo-gamma-linolenate [extracellular] → dihomo-gamma-linolenate [cytosol] | several | - | ENSSSAG00000000580 or LOC106606772 or LOC106608508 or ENSSSAG00000004610 or LOC106609495 or ENSSSAG00000005740 or LOC106576427 or slc27a4 or LOC106610011 or ENSSSAG00000037676 or LOC106568426 or ENSSSAG00000042390 or LOC106601642 or ENSSSAG00000048663 or fabp4a or LOC106570598 or LOC106563252 or LOC123743210 or fabp4 or ENSSSAG00000065937 or ENSSSAG00000065942 or ENSSSAG00000069347 or ENSSSAG00000074455 or LOC106582922 or slc27a6 or LOC106571805 or ENSSSAG00000080366 or fabp7 or ENSSSAG00000080692 | 12856180, 12883891, 11023036, 1554704, 18021224, 4553030, 793184, 8725559, 8781017, 12739169
OCDEAFABP1tc: Transport of Octadecenoyl Coeznyme A into the Enterocytes | 2 oleate [cytosol] ⇌ 2 oleate [endoplasmic reticulum] | several | - | LOC106563252 or ENSSSAG00000065937 or ENSSSAG00000065942 | 9555061, 9054409, 9082452
HMR_0225 | palmitolate [extracellular] → palmitolate [cytosol] | several | - | ENSSSAG00000000580 or LOC106606772 or LOC106608508 or ENSSSAG00000004610 or LOC106609495 or ENSSSAG00000005740 or LOC106576427 or slc27a4 or LOC106610011 or ENSSSAG00000037676 or LOC106568426 or ENSSSAG00000042390 or LOC106601642 or ENSSSAG00000048663 or fabp4a or LOC106570598 or LOC106563252 or LOC123743210 or fabp4 or ENSSSAG00000065937 or ENSSSAG00000065942 or ENSSSAG00000069347 or ENSSSAG00000074455 or LOC106582922 or slc27a6 or LOC106571805 or ENSSSAG00000080366 or fabp7 or ENSSSAG00000080692 | 12856180, 12883891, 11023036, 1554704, 18021224, 4553030, 793184, 8725559, 8781017, 12739169
HMR_0231 | ATP [cytosol] + H2O [cytosol] + palmitolate [cytosol] → ADP [cytosol] + H+ [cytosol] + palmitolate [extracellular] + Pi [cytosol] | several | - | LOC106609880 or LOC106604636 or LOC106602602 or LOC106611642 | 16858612
HDCAter: Palmitate Er Export | palmitate [endoplasmic reticulum] → palmitate [cytosol] | several | - | - | -
HMR_0224 | ATP [cytosol] + H2O [cytosol] + palmitate [cytosol] → ADP [cytosol] + H+ [cytosol] + palmitate [extracellular] + Pi [cytosol] | several | - | LOC106609880 or LOC106604636 or LOC106602602 or LOC106611642 | 16858612
HMR_0216 | palmitate [extracellular] → palmitate [cytosol] | several | - | ENSSSAG00000000580 or LOC106606772 or LOC106608508 or ENSSSAG00000004610 or LOC106609495 or ENSSSAG00000005740 or LOC106576427 or slc27a4 or LOC106610011 or ENSSSAG00000037676 or LOC106568426 or ENSSSAG00000042390 or LOC106601642 or ENSSSAG00000048663 or fabp4a or LOC106570598 or LOC106563252 or LOC123743210 or fabp4 or ENSSSAG00000065937 or ENSSSAG00000065942 or ENSSSAG00000069347 or ENSSSAG00000074455 or LOC106582922 or slc27a6 or LOC106571805 or ENSSSAG00000080366 or fabp7 or ENSSSAG00000080692 | 12883891, 12856180, 11023036, 1554704, 18021224, 4553030, 793184, 8725559, 8781017, 12739169
r2498: ATP-Binding Cassette (ABC) Tcdb:3.A.1.203.3 | ATP [cytosol] + H2O [cytosol] + palmitate [cytosol] → ADP [cytosol] + H+ [cytosol] + palmitate [peroxisome] + Pi [cytosol] | several | - | abcd1 | 18619829
HMR_9678 | palmitate [peroxisome] → palmitate [cytosol] | several | - | - | -
HMR_8939 | Na+ [extracellular] + palmitate [extracellular] → Na+ [cytosol] + palmitate [cytosol] | several | 6.2.1.- | LOC106606772 or slc27a4 or LOC106568426 or LOC106601642 or slc27a6 or LOC106571805 | -
PALFATPtc: Transport of Hexadecanoate | ATP [cytosol] + CoA [cytosol] + palmitate [extracellular] → AMP [cytosol] + palmitoyl-CoA [cytosol] + PPi [cytosol] | several | 6.2.1.3 | slc27a4 or LOC106568426 | 10518211, 20086080, 12856180
HMR_3011 | ATP [cytosol] + H2O [cytosol] + palmitoyl-CoA [cytosol] → ADP [cytosol] + H+ [cytosol] + palmitoyl-CoA [peroxisome] + Pi [cytosol] | several | - | LOC106572712 or LOC106572708 or ssrd or LOC106565759 or ENSSSAG00000039874 or LOC106572942 or abcd1 or LOC106572978 or LOC106567025 or LOC106567023 or l1cama or LOC106567238 or LOC106572433 or slc6a8 or bcap31 or srpk3 or ENSSSAG00000081305 | 18619829
PMTCOAtx: Fatty Acid Intracellular Transport | palmitoyl-CoA [cytosol] ⇌ palmitoyl-CoA [peroxisome] | several | - | - | -
PMTCOAFABP1tc: Transport of Palmitoyl Coenzyme A | 2 palmitoyl-CoA [cytosol] ⇌ 2 palmitoyl-CoA [endoplasmic reticulum] | several | - | LOC106563252 or ENSSSAG00000065937 or ENSSSAG00000065942 | 9555061, 9054409, 9082452
r2497: ATP-Binding Cassette (ABC) Tcdb:3.A.1.203.3 | arachidonate [cytosol] + ATP [cytosol] + H2O [cytosol] → ADP [cytosol] + arachidonate [peroxisome] + H+ [cytosol] + Pi [cytosol] | several | - | abcd1 | 18619829
HMR_8943 | arachidonate [extracellular] + Na+ [extracellular] → arachidonate [cytosol] + Na+ [cytosol] | several | 6.2.1.- | LOC106606772 or slc27a4 or LOC106568426 or LOC106601642 or slc27a6 or LOC106571805 | -
ARACHDFATPtc: Arachidonate (N-C18:1) Transport by FATP | arachidonate [extracellular] + ATP [cytosol] + CoA [cytosol] → AMP [cytosol] + arachidonyl-CoA [cytosol] + PPi [cytosol] | several | - | LOC106606772 or slc27a4 or LOC106568426 or LOC106601642 | -
HMR_3014 | arachidonyl-CoA [cytosol] + ATP [cytosol] + H2O [cytosol] → ADP [cytosol] + arachidonyl-CoA [peroxisome] + H+ [cytosol] + Pi [cytosol] | several | - | LOC106572712 or LOC106572708 or ssrd or LOC106565759 or ENSSSAG00000039874 or LOC106572942 or abcd1 or LOC106572978 or LOC106567025 or LOC106567023 or l1cama or LOC106567238 or LOC106572433 or slc6a8 or bcap31 or srpk3 or ENSSSAG00000081305 | 18619829
ARACHDCOAtx: Fatty Acid Intracellular Transport | arachidonyl-CoA [cytosol] ⇌ arachidonyl-CoA [peroxisome] | several | 2.3.1.21 | - | -
HMR_6219 | GSH [cytosol] + HCO3- [cytosol] + LTD4 [extracellular] ⇌ GSH [extracellular] + HCO3- [extracellular] + LTD4 [cytosol] | several | - | LOC106568811 or LOC106574123 or LOC106560616 | 11076394, 11076396, 14579113
HMR_6220 | 20-hydroxy-arachidonate [cytosol] + GSH [extracellular] + HCO3- [extracellular] ⇌ 20-hydroxy-arachidonate [extracellular] + GSH [cytosol] + HCO3- [cytosol] | several | - | LOC106568811 or LOC106574123 or LOC106560616 | 11076394, 11076396, 14579113
HMR_6252 | 20-hydroxy-arachidonate [cytosol] ⇌ 20-hydroxy-arachidonate [extracellular] | several | - | - | 12883891, 12856180, 11023036, 1554704, 18021224, 4553030, 793184, 8725559, 8781017, 12739169
HMR_8771 | ATP [cytosol] + GSH [cytosol] + H2O [cytosol] → ADP [cytosol] + GSH [mitochondria] + H+ [cytosol] + Pi [cytosol] | several | - | - | -
HMR_5442 | ATP [cytosol] + GSH [cytosol] + H2O [cytosol] → ADP [cytosol] + GSH [extracellular] + H+ [cytosol] + Pi [cytosol] | several | - | LOC106612343 or LOC106580650 | -
HMR_6221 | GSH [cytosol] + HCO3- [cytosol] + leukotriene A4 [extracellular] ⇌ GSH [extracellular] + HCO3- [extracellular] + leukotriene A4 [cytosol] | several | - | LOC106568811 or LOC106574123 or LOC106560616 | 11076394, 11076396, 14579113
HMR_6222 | GSH [cytosol] + HCO3- [cytosol] + leukotriene B4 [extracellular] ⇌ GSH [extracellular] + HCO3- [extracellular] + leukotriene B4 [cytosol] | several | - | LOC106568811 or LOC106574123 or LOC106560616 | 11076394, 11076396, 14579113
HMR_6223 | GSH [cytosol] + HCO3- [cytosol] + leukotriene F4 [extracellular] ⇌ GSH [extracellular] + HCO3- [extracellular] + leukotriene F4 [cytosol] | several | - | LOC106568811 or LOC106574123 or LOC106560616 | 11076394, 11076396, 14579113
HMR_6224 | GSH [cytosol] + HCO3- [cytosol] + prostaglandin A1 [extracellular] ⇌ GSH [extracellular] + HCO3- [extracellular] + prostaglandin A1 [cytosol] | several | - | LOC106568811 or LOC106574123 or LOC106560616 | 11076394, 11076396, 14579113
HMR_6225 | GSH [cytosol] + HCO3- [cytosol] + prostaglandin A2 [extracellular] ⇌ GSH [extracellular] + HCO3- [extracellular] + prostaglandin A2 [cytosol] | several | - | LOC106568811 or LOC106574123 or LOC106560616 | 11076394, 11076396, 14579113
HMR_6226 | GSH [cytosol] + HCO3- [cytosol] + prostaglandin B1 [extracellular] ⇌ GSH [extracellular] + HCO3- [extracellular] + prostaglandin B1 [cytosol] | several | - | LOC106568811 or LOC106574123 or LOC106560616 | 11076394, 11076396, 14579113
HMR_6227 | GSH [cytosol] + HCO3- [cytosol] + prostaglandin B2 [extracellular] ⇌ GSH [extracellular] + HCO3- [extracellular] + prostaglandin B2 [cytosol] | several | - | LOC106568811 or LOC106574123 or LOC106560616 | 11076394, 11076396, 14579113
HMR_6228 | GSH [cytosol] + HCO3- [cytosol] + prostaglandin C1 [extracellular] ⇌ GSH [extracellular] + HCO3- [extracellular] + prostaglandin C1 [cytosol] | several | - | LOC106568811 or LOC106574123 or LOC106560616 | 11076394, 11076396, 14579113
HMR_6229 | GSH [cytosol] + HCO3- [cytosol] + prostaglandin C2 [extracellular] ⇌ GSH [extracellular] + HCO3- [extracellular] + prostaglandin C2 [cytosol] | several | - | LOC106568811 or LOC106574123 or LOC106560616 | 11076394, 11076396, 14579113
HMR_6230 | GSH [cytosol] + HCO3- [cytosol] + prostaglandin D1 [extracellular] ⇌ GSH [extracellular] + HCO3- [extracellular] + prostaglandin D1 [cytosol] | several | - | LOC106568811 or LOC106574123 or LOC106560616 | 11076394, 11076396, 14579113
HMR_6231 | GSH [cytosol] + HCO3- [cytosol] + prostaglandin D2 [extracellular] ⇌ GSH [extracellular] + HCO3- [extracellular] + prostaglandin D2 [cytosol] | several | - | LOC106568811 or LOC106574123 or LOC106560616 | 11076394, 11076396, 14579113
HMR_6232 | GSH [cytosol] + HCO3- [cytosol] + prostaglandin D3 [extracellular] ⇌ GSH [extracellular] + HCO3- [extracellular] + prostaglandin D3 [cytosol] | several | - | LOC106568811 or LOC106574123 or LOC106560616 | 11076394, 11076396, 14579113
HMR_6233 | GSH [cytosol] + HCO3- [cytosol] + prostaglandin E1 [extracellular] ⇌ GSH [extracellular] + HCO3- [extracellular] + prostaglandin E1 [cytosol] | several | - | LOC106568811 or LOC106574123 or LOC106560616 | 11076394, 11076396, 14579113
HMR_6234 | GSH [cytosol] + HCO3- [cytosol] + prostaglandin E3 [extracellular] ⇌ GSH [extracellular] + HCO3- [extracellular] + prostaglandin E3 [cytosol] | several | - | LOC106568811 or LOC106574123 or LOC106560616 | 11076394, 11076396, 14579113
HMR_6235 | GSH [cytosol] + HCO3- [cytosol] + prostaglandin F1alpha [extracellular] ⇌ GSH [extracellular] + HCO3- [extracellular] + prostaglandin F1alpha [cytosol] | several | - | LOC106568811 or LOC106574123 or LOC106560616 | 11076394, 11076396, 14579113
HMR_6236 | GSH [cytosol] + HCO3- [cytosol] + prostaglandin F2alpha [extracellular] ⇌ GSH [extracellular] + HCO3- [extracellular] + prostaglandin F2alpha [cytosol] | several | - | LOC106568811 or LOC106574123 or LOC106560616 | 11076394, 11076396, 14579113
HMR_6237 | GSH [cytosol] + HCO3- [cytosol] + prostaglandin F2beta [extracellular] ⇌ GSH [extracellular] + HCO3- [extracellular] + prostaglandin F2beta [cytosol] | several | - | LOC106568811 or LOC106574123 or LOC106560616 | 11076394, 11076396, 14579113